Organism: Seongchinamella unica. Proteins placed by automatic annotation (unreviewed entries).

Sub-pathway: GMP from XMP (L-Gln route)
Step 1 of 1: GMP synthase (glutamine-hydrolyzing) (EC 6.3.5.2). Genes: guaA (E2F43_01765, A0A4R5LUC4)
  XMP + L-glutamine + ATP + H2O = GMP + L-glutamate + AMP + diphosphate + 2 H(+) [RHEA:11680]

Pathway: GMP biosynthesis (purine metabolism) in Seongchinamella unica.
